Organism: Anthoceros agrestis
Source: MapMan bin assignment (PLAZA 5.0)

EIF1 assembly factor activity (6):
AagrBONN_evm.TU.Sc2ySwM_228.1165, AagrBONN_evm.TU.Sc2ySwM_228.4850, AagrBONN_evm.TU.Sc2ySwM_362.497, AagrBONN_evm.TU.Sc2ySwM_362.504, AagrBONN_evm.TU.Sc2ySwM_362.650, AagrBONN_evm.TU.Sc2ySwM_368.1894

EIF2 Met-tRNA binding factor activity (15):
AagrBONN_evm.TU.Sc2ySwM_117.1662, AagrBONN_evm.TU.Sc2ySwM_228.1258, AagrBONN_evm.TU.Sc2ySwM_228.295, AagrBONN_evm.TU.Sc2ySwM_228.4240, AagrBONN_evm.TU.Sc2ySwM_228.47, AagrBONN_evm.TU.Sc2ySwM_228.746, AagrBONN_evm.TU.Sc2ySwM_344.1526, AagrBONN_evm.TU.Sc2ySwM_344.2066, AagrBONN_evm.TU.Sc2ySwM_344.2455, AagrBONN_evm.TU.Sc2ySwM_344.3932, AagrBONN_evm.TU.Sc2ySwM_344.807, AagrBONN_evm.TU.Sc2ySwM_362.1354, AagrBONN_evm.TU.Sc2ySwM_362.834, AagrBONN_evm.TU.Sc2ySwM_368.1815, AagrBONN_evm.TU.Sc2ySwM_368.2358

EIF3 binding (15):
AagrBONN_evm.TU.Sc2ySwM_117.1925, AagrBONN_evm.TU.Sc2ySwM_117.2488, AagrBONN_evm.TU.Sc2ySwM_117.2489, AagrBONN_evm.TU.Sc2ySwM_117.3585, AagrBONN_evm.TU.Sc2ySwM_117.472, AagrBONN_evm.TU.Sc2ySwM_117.912, AagrBONN_evm.TU.Sc2ySwM_228.3152, AagrBONN_evm.TU.Sc2ySwM_228.3198, AagrBONN_evm.TU.Sc2ySwM_228.3764, AagrBONN_evm.TU.Sc2ySwM_228.65, AagrBONN_evm.TU.Sc2ySwM_344.1641, AagrBONN_evm.TU.Sc2ySwM_344.209, AagrBONN_evm.TU.Sc2ySwM_362.2638, AagrBONN_evm.TU.Sc2ySwM_362.462, AagrBONN_evm.TU.Sc2ySwM_368.2541

MapMan bin: Protein biosynthesis > translation initiation > Pre-Initiation Complex (PIC) module
Identifier: 17.4.1
Parent bin: Protein biosynthesis > translation initiation
Child terms with annotated genes: Protein biosynthesis > translation initiation > Pre-Initiation Complex (PIC) module > eIF1 PIC assembly factor activity (6); Protein biosynthesis > translation initiation > Pre-Initiation Complex (PIC) module > eIF2 Met-tRNA binding factor activity (15); Protein biosynthesis > translation initiation > Pre-Initiation Complex (PIC) module > eIF3 mRNA-to-PIC binding complex (15)
